1206741.4 (emmamglass/ProbioticsAndWomensHealth): Thiamine metabolism
Organism: Nocardia concava NBRC 100430
11 reactions and 16 genes.
The model file names no subsystems; reactions are grouped by the subsystem or pathway that their identifiers have in BiGG, VMH, KEGG or MetaCyc, so a group may be only a fragment of its pathway.
Identifiers like pdt:Prede_1751 are KEGG genes, often of other species, which seem to stand in for this genome's matching genes.

1. Hydroxymethylpyrimidine Kinase (Phosphorylating) (rxn28046_c), EC 2.7.1.49
   Toxopyrimidine + ATP ⇌ ADP + H+ + 4-Amino-5-phosphomethyl-2-methylpyrimidine  (cytosol)
   Genes: pdt:Prede_1751 or nsr:NS506_01189

2. Hydroxymethylpyrimidine Phosphokinase (rxn28109_c), EC 2.7.4.7
   4-Amino-5-phosphomethyl-2-methylpyrimidine + ATP ⇌ 4-Amino-2-methyl-5-diphosphomethylpyrimidine + ADP  (cytosol)
   Genes: pdt:Prede_1751 or nsr:NS506_01189

3. Tmp-Ppase (rxn29006_c), EC 2.5.1.3
   4-Methyl-5--2-phosphoethyl-thiazole + H+ + 4-Amino-2-methyl-5-diphosphomethylpyrimidine ⇌ PPi + Thiamine phosphate  (cytosol)
   Genes: nsr:NS506_01171 or mett:CIT01_02140

4. Rxnqt-4191.D (rxn33098_c), EC 3.1.3.-, 3.1.3.100, 3.1.3.2
   Thiamine phosphate + H2O → Thiamin + Phosphate + H+  (cytosol)
   Genes: nod:FOH10_03770 or llm:llmg_1854 or nsr:NS506_04601 or nsr:NS506_00832 or psuu:Psuf_007680

5. Thiamin Diphosphate Phosphohydrolase (rxn31790_c), EC 3.6.1.15
   TPP + H2O ⇌ Phosphate + H+ + Thiamine phosphate  (cytosol)
   Genes: nod:FOH10_03770 or nsr:NS506_00832 or psuu:Psuf_007680

6. ATP:thiamin-phosphate phosphotransferase (rxn38718_c), EC 2.7.4.16
   ATP + Thiamine phosphate → ADP + TPP  (cytosol)
   Genes: nsr:NS506_06546

7. ATP:thiamine phosphotransferase (rxn01538_c), EC 2.7.1.89
   ADP + Thiamine phosphate → ATP + Thiamin  (cytosol)
   Genes: opo:DSM2777_17300

8. Thiamin Hydrolase (rxn32104_c), EC 3.5.99.2
   4-Methyl-5--2-hydroxyethyl-thiazole + Toxopyrimidine → H2O + Thiamin  (cytosol)
   Genes: nfa:NFA_14600

9. glycine oxidase (rxn07295_c), EC 1.4.3.19
   Glycine → Iminoglycine + 2 H+  (cytosol)
   Genes: age:AA314_06226 or nsr:NS506_01172

10. 1-Deoxy-D-Xylulose-5-Phosphate Synthase (rxn27845_c), EC 2.2.1.7
   Pyruvate + H+ + Glyceraldehyde3-phosphate → CO2 + 1-deoxy-D-xylulose5-phosphate  (cytosol)
   Genes: nsr:NS506_05845

11. Hydroxyethylthiazole Kinase (rxn31983_c), EC 2.7.1.50
   ATP + 4-Methyl-5--2-hydroxyethyl-thiazole ⇌ ADP + H+ + 4-Methyl-5--2-phosphoethyl-thiazole  (cytosol)
   Genes: bmet:BMMGA3_07545